Pathway: Ascorbate and aldarate metabolism - Contarinia nasturtii (swede midge)
KEGG pathway cns00053
Organism: Contarinia nasturtii (swede midge) (Eukaryotes > Animals > Insects > Diptera)
Derived from the reference map by orthology, which does not show that the pathway is active here.
Class: Metabolism > Carbohydrate metabolism

## Ascorbate biosynthesis, animals, glucose-1P => ascorbate (module M00129, partly present)
Step 1: D-Glucose 1-phosphate => UDP-glucose. UTP + D-Glucose 1-phosphate <=> Diphosphate + UDP-glucose (R00289, EC 2.7.7.9). Catalysed by UTP--glucose-1-phosphate uridylyltransferase: UGP (116342683).
Step 2: UDP-glucose => UDP-glucuronate. UDP-glucose + H2O + 2 NAD+ <=> UDP-glucuronate + 2 NADH + 2 H+ (R00286, EC 1.1.1.22). Catalysed by UDPglucose 6-dehydrogenase: sgl (116345831).
Step 3: UDP-glucuronate <=> beta-D-Glucuronoside. UDP-glucuronate + ROH <=> UDP + beta-D-Glucuronoside (R01383, EC 2.4.1.17). Catalysed by glucuronosyltransferase: 116336823, 116337234, 116337264, 116345389, 116338942, 116346043, 116346397, 116339910, 116347346, 116347456, 116340528, 116347721, 116341057, 116348740, 116341971, 116350747, 116342950, 116350844, 116350845, 116351113, 116351127, 116343238, 116351562, 116351563, 116351836.
Step 4: beta-D-Glucuronoside => D-Glucuronate. H2O + beta-D-Glucuronoside <=> D-Glucuronate + Alcohol (R01478, EC 3.2.1.31). Catalysed by beta-glucuronidase: 116340172.
Step 5: D-Glucuronate <=> L-Gulonate. L-Gulonate + NADP+ <=> D-Glucuronate + NADPH + H+ (R01481, EC 1.1.1.2). Catalysed by alcohol dehydrogenase (NADP+): 116345127.
Step 6: L-Gulonate <=> L-Gulono-1,4-lactone. Reaction R02933. No gene is listed for this step.
Step 7: L-Gulono-1,4-lactone => Ascorbate. Reaction R03184 then R00647 or R10053. No gene is listed for this step.

## Further reactions
- myo-Inositol => D-Glucuronate. myo-Inositol + Oxygen <=> D-Glucuronate + H2O (R01184, EC 1.13.99.1). Catalysed by inositol oxygenase: 116342674.
- UDP-glucuronate => D-Glucuronate. UDP-glucuronate + H2O <=> UDP + D-Glucuronate (R08615, EC 2.4.1.17). Catalysed by glucuronosyltransferase: 116336823, 116337234, 116337264, 116345389, 116338942, 116346043, 116346397, 116339910, 116347346, 116347456, 116340528, 116347721, 116341057, 116348740, 116341971, 116350747, 116342950, 116350844, 116350845, 116351113, 116351127, 116343238, 116351562, 116351563, 116351836.
- D-Glucuronolactone <=> D-Glucarate. D-Glucuronolactone + NAD+ + 2 H2O <=> D-Glucarate + NADH + H+ (R02957, EC 1.2.1.3). Catalysed by aldehyde dehydrogenase (NAD+): 116337138, 116346979, Aldh (116350613); aldehyde dehydrogenase family 7 member A1: Aldh7A1 (116344338).
- 2,5-Dioxopentanoate <=> 2-Oxoglutarate. 2,5-Dioxopentanoate + NADP+ + H2O <=> 2-Oxoglutarate + NADPH + H+ (R00264, EC 1.2.1.3). Catalysed by aldehyde dehydrogenase (NAD+): 116337138, 116346979, Aldh.
